Gluconeogenesis in Agrococcus jejuensis

Class: Carbohydrate biosynthesis. Proteins placed by automatic annotation (unreviewed entries).

Member: phosphoenolpyruvate carboxykinase (GTP) (EC 4.1.1.32). Genes: pckG (SAMN04489720_0582, A0A1G8AYR2)
  oxaloacetate + GTP = phosphoenolpyruvate + GDP + CO2 [RHEA:10388]
Member: fructose-bisphosphatase (EC 3.1.3.11). Genes: SAMN04489720_0644 (A0A1G8B3A9)
  beta-D-fructose 1,6-bisphosphate + H2O = beta-D-fructose 6-phosphate + phosphate [RHEA:11064]
Member: triose-phosphate isomerase (EC 5.3.1.1). Genes: tpiA (SAMN04489720_0008, A0A1G7ZKI7), SAMN04489720_0651 (A0A1G8B438), SAMN04489720_2408 (A0A1G8FB62)
  D-glyceraldehyde 3-phosphate = dihydroxyacetone phosphate [RHEA:18585]
Member: pyruvate carboxylase (EC 6.4.1.1). Genes: SAMN04489720_0328 (A0A1G8ACD2)
  hydrogencarbonate + pyruvate + ATP = oxaloacetate + ADP + phosphate + H(+) [RHEA:20844]
